Glutamine biosynthesis in Amphibacillus xylanus NBRC 15112

Genome GCF_000307165.1 (Bacilli); 2 of 6 orthologous groups present.

- GdhA, Glutamate dehydrogenase (COG0334; EC 1.4.1.2;EC 1.4.1.4): AXY_RS07055 (WP_015010110.1, 428 aa)
  L-glutamate + NAD(+) + H2O = 2-oxoglutarate + NH4(+) + NADH + H(+); L-glutamate + NADP(+) + H2O = 2-oxoglutarate + NH4(+) + NADPH + H(+)
- GlnA, Glutamine synthetase (COG0174; EC 6.3.1.2): AXY_RS02385 (WP_197536012.1, 631 aa)
  L-glutamate + NH4(+) + ATP = L-glutamine + ADP + phosphate + H(+)
Not found in this genome: GltB1 (COG0067), GltB2 (COG0069), GltB3 (COG0070), GltD (COG0493)
